Organism: Mus musculus
Source: Rat Genome Database disease ontology annotations
Evidence codes: ISO sequence orthology

Genes annotated directly (2):
- Cited2 (Cbp/p300-interacting transactivator, with Glu/Asp-rich carboxy-terminal domain, 2): ISO PMID:19607804
- Ihh (Indian hedgehog): ISO PMID:23992905

Disease: Mandibular Fractures
Fractures of the lower jaw.
Identifier: DOID:9005639
Synonyms: Mandibular Fracture
Parent terms: is a Jaw Fractures
